GMP biosynthesis in Xenorhabdus ishibashii

Class: Purine metabolism. Proteins placed by automatic annotation (unreviewed entries).

Sub-pathway: GMP from XMP (L-Gln route)
Step 1 of 1: GMP synthase (glutamine-hydrolyzing) (EC 6.3.5.2). Genes: guaA (Xish_00106, A0A2D0KBZ7)
  XMP + L-glutamine + ATP + H2O = GMP + L-glutamate + AMP + diphosphate + 2 H(+) [RHEA:11680]
